Organism: Allosphingosinicella deserti. Proteins placed by automatic annotation (unreviewed entries).

Sub-pathway: heme O from protoheme
Step 1 of 1: heme o synthase (EC 2.5.1.141). Genes: ctaB (C7I55_23450, A0A2P7QGD9)
  heme b + (2E,6E)-farnesyl diphosphate + H2O = Fe(II)-heme o + diphosphate [RHEA:28070]

Pathway: heme O biosynthesis (porphyrin-containing compound metabolism) in Allosphingosinicella deserti.
